Histidine metabolism in Jeotgalibacillus soli Cunha et al 2012 P9
Subsystem of EMBL GEMs Jeotgalibacillus soli Cunha et al 2012 P9, a genome-scale metabolic model of Jeotgalibacillus soli Cunha et al 2012 P9. It holds 10 reactions and 11 genes.
The model file names no subsystems; reactions are grouped by the subsystem or pathway that their identifiers have in BiGG, VMH, KEGG or MetaCyc, so a group may be only a fragment of its pathway.

reaction | equation | compartment | EC | gene rule | PMID
Allantoate amidinohydrolase  reversible | Allantoate + H2O ⇌ (-)-Ureidoglycolate + Urea | cytosol | 3.5.3.4 | WP_052474451.1 | -
Histidinol-phosphatase | H2O + L-Histidinol phosphate → L-Histidinol + Phosphate | cytosol | 3.1.3.15 | WP_041090800.1 | -
Histidinol dehydrogenase | H2O + L-Histidinol + 2 Nicotinamide adenine dinucleotide → 3 H+ + L-Histidine + 2 Nicotinamide adenine dinucleotide - reduced | cytosol | 1.1.1.23 | WP_041087308.1 | -
Histidase r | L-Histidine → Ammonium + Urocanate | cytosol | 4.3.1.3 | WP_041086678.1 | -
Urocanase | H2O + Urocanate → 4-Imidazolone-5-propanoate | cytosol | 4.2.1.49 | WP_041086671.1 | -
Imidazolonepropionase | H2O + 4-Imidazolone-5-propanoate → H+ + N-Formimidoyl-L-glutamate | cytosol | 3.5.2.7 | WP_041086673.1 or WP_041090789.1 | -
1-(5-phosphoribosyl)-5-[(5-phosphoribosylamino)methylideneamino)imidazole-4-carboxamide isomerase | 1-(5-Phosphoribosyl)-5-[(5-phosphoribosylamino)methylideneamino]imidazole-4-carboxamide ⇌ 5-[(5-phospho-1-deoxyribulos-1-ylamino)methylideneamino]-1-(5-phosphoribosyl)imidazole-4-carboxamide | cytosol | 5.3.1.16 | WP_041087314.1 | -
Phosphoribosylpyrophosphate synthetase | ATP + Alpha-D-Ribose 5-phosphate ⇌ AMP + H+ + 5-Phospho-alpha-D-ribose 1-diphosphate | cytosol | 2.7.6.1 | WP_041085322.1 | -
ATP phosphoribosyltransferase | ATP + 5-Phospho-alpha-D-ribose 1-diphosphate → Diphosphate + 1-(5-Phosphoribosyl)-ATP | cytosol | 2.4.2.17 | WP_041087306.1 | -
Phosphoribosyl-ATP pyrophosphatase | H2O + 1-(5-Phosphoribosyl)-ATP → H+ + Diphosphate + 1-(5-Phosphoribosyl)-AMP | cytosol | 3.6.1.31 | WP_041087318.1 | -

Genes: WP_052474451.1, WP_041087306.1, WP_041086678.1, WP_041087308.1, WP_041090800.1, WP_041086673.1, WP_041090789.1, WP_041087318.1, WP_041087314.1, WP_041085322.1, WP_041086671.1